L-valine biosynthesis in Blastomyces percursus

Class: Amino-acid biosynthesis. Proteins placed by automatic annotation (unreviewed entries).

Sub-pathway: L-valine from pyruvate
Step 1 of 4: acetolactate synthase (EC 2.2.1.6). Genes: ACJ73_04748 (A0A1J9R5W6)
  2 pyruvate + H(+) = (2S)-2-acetolactate + CO2 [RHEA:25249]
Step 2 of 4: ketol-acid reductoisomerase (NADP(+)) (EC 1.1.1.86); ketol-acid reductoisomerase [NAD(P)(+)] (EC 1.1.1.383). Genes: ACJ73_07220 (A0A1J9QMM0)
  (2R)-2,3-dihydroxy-3-methylbutanoate + NADP(+) = (2S)-2-acetolactate + NADPH + H(+) [RHEA:22068]
  (2R,3R)-2,3-dihydroxy-3-methylpentanoate + NADP(+) = (S)-2-ethyl-2-hydroxy-3-oxobutanoate + NADPH + H(+) [RHEA:13493]
Step 3 of 4: dihydroxy-acid dehydratase (EC 4.2.1.9). Genes: ACJ73_01874 (A0A1J9RDS4), ACJ73_00290 (A0A1J9RIC0)
  (2R)-2,3-dihydroxy-3-methylbutanoate = 3-methyl-2-oxobutanoate + H2O [RHEA:24809]
  (2R,3R)-2,3-dihydroxy-3-methylpentanoate = (S)-3-methyl-2-oxopentanoate + H2O [RHEA:27694]

Not placed at a step:
Other members. Genes: ACJ73_01473 (A0A1J9RHN3)
